KBase model GCF_000317045.1: Inorganic Ion Transport and Metabolism
Organism: Geitlerinema sp. PCC 7407
9 reactions and 19 genes.
The model file names no subsystems; reactions are grouped by the subsystem or pathway that their identifiers have in BiGG, VMH, KEGG or MetaCyc, so a group may be only a fragment of its pathway.

- H+ [extracellular space] + Nitrite [extracellular space] <=> H+ [cytosol] + Nitrite [cytosol]. nitrite transport in via proton symport, reversible, encoded by GEI7407_RS03875.
- H2O [cytosol] + ATP [cytosol] + Cd2+ [cytosol] => ADP [cytosol] + Phosphate [cytosol] + H+ [cytosol] + Cd2+ [extracellular space]. Cadmium-translocating P-type ATPase (EC 3.6.3.3, 3.6.3.46, 3.A.3.-.-), encoded by GEI7407_RS11665 and GEI7407_RS13660 and GEI7407_RS12835.
- H2O [cytosol] + ATP [cytosol] + Fe2+ [extracellular space] => ADP [cytosol] + Phosphate [cytosol] + H+ [cytosol] + Fe2+ [cytosol]. iron (II) transport via ABC system, encoded by GEI7407_RS06645.
- H2O [cytosol] + ATP [cytosol] + Phosphate [extracellular space] <=> ADP [cytosol] + 2 Phosphate [cytosol] + H+ [cytosol]. phosphate-transporting ATPase (EC 3.6.3.27, 3.A.1.7.-, 7.3.2.1), encoded by GEI7407_RS01265 and GEI7407_RS01280 and GEI7407_RS01270 and GEI7407_RS01275.
- H2O [cytosol] + ATP [cytosol] + Zn2+ [extracellular space] => ADP [cytosol] + Phosphate [cytosol] + Zn2+ [cytosol] + H+ [cytosol]. zinc transport via ABC system (EC 3.A.1.15.-, 7.2.2.s), encoded by GEI7407_RS05925 and GEI7407_RS02980.
- H2O [cytosol] + ATP [cytosol] + Sulfate [extracellular space] => ADP [cytosol] + Phosphate [cytosol] + Sulfate [cytosol] + H+ [cytosol]. sulfate-transporting ATPase (EC 3.6.3.25), encoded by GEI7407_RS09145 or (GEI7407_RS17295 and GEI7407_RS10365 and GEI7407_RS00225 and GEI7407_RS17300 and GEI7407_RS17305 and GEI7407_RS10360 and GEI7407_RS10355).
- H2O [cytosol] + ATP [cytosol] + fe3 [extracellular space] => ADP [cytosol] + Phosphate [cytosol] + H+ [cytosol] + fe3 [cytosol]. ATP phosphohydrolase (ferric-ion-transporting) (EC 3.6.3.30, 7.2.2.e), no gene assigned.
- H2O [cytosol] + ATP [cytosol] + Hg2+ [cytosol] => ADP [cytosol] + Phosphate [cytosol] + H+ [cytosol] + Hg2+ [extracellular space]. Mercury (Hg+2) ABC transporter, encoded by GEI7407_RS11665 and GEI7407_RS13660 and GEI7407_RS12835.
- H2O [cytosol] + ATP [cytosol] + H2S2O3 [extracellular space] => ADP [cytosol] + Phosphate [cytosol] + H+ [cytosol] + H2S2O3 [cytosol]. thiosulfate transport via ABC system (EC 3.6.3.25, 7.3.2.d), encoded by (GEI7407_RS17295 and GEI7407_RS10365) or GEI7407_RS00225.